Leukotriene metabolism in Haemonchus contortus
Subsystem of Haecon_GEMv0.2 (haecon-GEM), a genome-scale metabolic model of Haemonchus contortus. It holds 105 reactions and 55 genes.

- H2O + leukotriene A4 → leukotriene B4 in the cytosol. (7E,9E,11Z,14Z)-(5S,6S)-5,6-Epoxyicosa-7,9,11,14-tetraenoate hydrolase (EC 3.3.2.6, 3.4.11.6), encoded by V3C99_009824. PMID 6490615, 2995393.
- H+ + leukotriene C4 → 5-L-gamma-glutamyl + LTD4 in the extracellular. MAR01084 (EC 2.3.2.2), encoded by V3C99_005104. PMID 6122208.
- CoA + H+ + N-acetyl-LTE4 ⇌ acetyl-CoA + leukotriene E4 in the cytosol. MAR01088 (EC 2.3.1.-), encoded by V3C99_000226 or V3C99_000993 or V3C99_001002 or V3C99_001399 or V3C99_002685 or V3C99_002824 or V3C99_003708 or V3C99_003736 or V3C99_004062 or V3C99_005073 or V3C99_006463 or V3C99_006487 or V3C99_007516 or V3C99_008535 or V3C99_009211 or V3C99_009436 or V3C99_013935 or V3C99_016257 or V3C99_016773 or V3C99_018559. PMID 9870464, 9755286, 10833489, 9526099.
- H+ + leukotriene E4 → 11-trans-LTE4 in the cytosol. MAR01087, no gene assigned.
- CoA + H+ + N-acetyl-LTE4 ⇌ acetyl-CoA + leukotriene E4 in the nucleus. MAR01091 (EC 2.3.1.-), encoded by V3C99_000226 or V3C99_000993 or V3C99_001002 or V3C99_001399 or V3C99_002685 or V3C99_002824 or V3C99_003708 or V3C99_003736 or V3C99_004062 or V3C99_005073 or V3C99_006463 or V3C99_006487 or V3C99_007516 or V3C99_008535 or V3C99_009211 or V3C99_009436 or V3C99_013935 or V3C99_016257 or V3C99_016773 or V3C99_018559. PMID 9870464, 9755286, 10833489, 9526099.
- H2O + leukotriene A4 → 12-epi-LTB4 in the cytosol. MAR01092, no gene assigned.
- 13,14-dihydro-15-oxo-lipoxin A4 + NADP+ ⇌ 15-oxo-lipoxin A4 + H+ + NADPH in the cytosol. MAR01098 (EC 1.1.1.-), encoded by V3C99_003720 or V3C99_005349 or V3C99_010602 or V3C99_011047 or V3C99_013074 or V3C99_015227 or V3C99_015309 or V3C99_015533 or V3C99_017812. PMID 10837478.
- 12,20-dioxo-LTB4 + H2O ⇌ 12-oxo-20-dihydroxy-LTB4 in the cytosol. MAR01113, no gene assigned. PMID 9799565, 9862787, 11368003.
- 12-oxo-20-carboxy-LTB4 + H+ + H2O ⇌ 12-oxo-20-trihydroxy-LTB4 in the cytosol. MAR01114, no gene assigned. PMID 9799565, 9862787, 11368003.
- 12-oxo-20-carboxy-LTB4 + H+ + H2O ⇌ 12-oxo-20-trihydroxy-LTB4 in the endoplasmic reticulum. MAR01115, no gene assigned. PMID 9799565, 9862787, 11368003.
- 12-keto-LTB4 + GSH ⇌ 12-oxo-c-LTB3 in the cytosol. MAR01119 (EC 2.5.1.18), encoded by V3C99_001285 or V3C99_011370 or V3C99_018865. PMID 8244977.
- 12-keto-LTB4 + GSH ⇌ 12-oxo-c-LTB3 in the mitochondria. MAR01120 (EC 2.5.1.18), encoded by V3C99_001285 or V3C99_011370 or V3C99_018865. PMID 8244977.
- 12-keto-LTB4 + GSH ⇌ 12-oxo-c-LTB3 in the endoplasmic reticulum. MAR01121 (EC 2.5.1.18), encoded by V3C99_001285 or V3C99_011370 or V3C99_018865. PMID 8244977.
- 12-keto-LTB4 + GSH ⇌ 12-oxo-c-LTB3 in the peroxisome. MAR01122 (EC 2.5.1.18), encoded by V3C99_001285 or V3C99_011370 or V3C99_018865. PMID 8244977.
- 20-OH-LTB4 + NAD+ ⇌ 20-oxo-LTB4 + H+ + NADH in the cytosol. MAR01129 (EC 1.1.1.1), encoded by V3C99_015227 or V3C99_016776. PMID 9862787, 11368003, 9799565.
- 20-COOH-LTB4 + 2 H+ + NADH ⇌ 20-oxo-LTB4 + H2O + NAD+ in the cytosol. MAR01132 (EC 1.2.1.3), encoded by V3C99_001141 or V3C99_001712 or V3C99_013685 or V3C99_016653. PMID 9799565, 9862787, 11368003.
- 20-OH-LTB4 + NAD+ ⇌ 20-oxo-LTB4 + H+ + NADH in the mitochondria. MAR01130 (EC 1.1.1.1), encoded by V3C99_015227 or V3C99_016776. PMID 9862787, 11368003, 9799565.
- 20-COOH-LTB4 + 2 H+ + NADH ⇌ 20-oxo-LTB4 + H2O + NAD+ in the mitochondria. MAR01133 (EC 1.2.1.3), encoded by V3C99_001141 or V3C99_001712 or V3C99_013685 or V3C99_016653. PMID 9799565, 9862787, 11368003.
- 20-OH-LTB4 + NAD+ ⇌ 20-oxo-LTB4 + H+ + NADH in the endoplasmic reticulum. MAR01131 (EC 1.1.1.1), encoded by V3C99_015227 or V3C99_016776. PMID 9862787, 11368003, 9799565.
- 20-COOH-LTB4 + 2 H+ + NADH ⇌ 20-oxo-LTB4 + H2O + NAD+ in the endoplasmic reticulum. MAR01134 (EC 1.2.1.3), encoded by V3C99_001141 or V3C99_001712 or V3C99_013685 or V3C99_016653. PMID 9799565, 9862787, 11368003.
- 20-dihydroxy-LTB4 ⇌ 20-oxo-LTB4 + H2O in the endoplasmic reticulum. MAR01136, no gene assigned. PMID 9799565, 9862787, 11368003.
- 20-COOH-LTB4 + H+ + H2O ⇌ 20-trihydroxy-LTB4 in the endoplasmic reticulum. MAR01142, no gene assigned. PMID 9799565, 9862787, 11368003.
- 6,7-dihydro-5-oxo-LTB4 + ATP + CoA → 5-oxo-12(R)-hydroxy-eicosa-(8E,10E,14Z)-trienoyl-CoA + AMP + PPi in the cytosol. MAR01157 (EC 6.2.1.3), encoded by V3C99_002871 or V3C99_019229. PMID 9784915.
- 6,7-dihydro-5-oxo-LTB4 + ATP + CoA → 5-oxo-12(R)-hydroxy-eicosa-(8E,10E,14Z)-trienoyl-CoA + AMP + PPi in the mitochondria. MAR01158 (EC 6.2.1.3), encoded by V3C99_002871 or V3C99_019229. PMID 9784915.
- 5-oxo-12(R)-hydroxy-eicosa-(8E,10E,14Z)-trienoyl-CoA + O2 → 5-oxo-12(R)-hydroxy-eicosa-(2E,8E,10E,14Z)-tetraenoyl-CoA + H2O2 in the mitochondria. MAR01161 (EC 1.3.3.6), encoded by V3C99_007326 or V3C99_009513. PMID 7649996.
- 5-oxo-12(R)-hydroxy-eicosa-(2E,8E,10E,14Z)-tetraenoyl-CoA + H2O → 3(S),12(R)-dihydroxy-5-oxo-eicosa-(8E,10E,14Z)-trienoyl-CoA in the mitochondria. MAR01163 (EC 4.2.1.17), encoded by V3C99_005832. PMID 7649996.
- 3(S),12(R)-dihydroxy-5-oxo-eicosa-(8E,10E,14Z)-trienoyl-CoA + NAD+ → 3,5-dioxo-12(R)-hydroxy-eicosa-(8E,10E,14Z)-trienoyl-CoA + H+ + NADH in the mitochondria. MAR01165 (EC 1.1.1.35, 1.1.1.211), encoded by (V3C99_014647 or V3C99_018939) and V3C99_005832 and V3C99_009075. PMID 7649996.
- 3,5-dioxo-12(R)-hydroxy-eicosa-(8E,10E,14Z)-trienoyl-CoA + CoA → 3-oxo-10(R)-hydroxy-octadeca-(6E,8E,12Z)-trienoyl-CoA + acetyl-CoA in the mitochondria. MAR01167 (EC 2.3.1.16, 1.1.1.211), encoded by V3C99_000507 and V3C99_002456 and V3C99_005832. PMID 7649996.
- 3-oxo-10(R)-hydroxy-octadeca-(6E,8E,12Z)-trienoyl-CoA + H2O → 3-oxo-10(R)-hydroxy-octadeca-(6E,8E,12Z)-trienoate + CoA + H+ in the mitochondria. MAR01170 (EC 3.1.2.2), encoded by V3C99_017659. PMID 11673457.
- 6,7-dihydro-5-oxo-LTB4 + ATP + CoA → 5-oxo-12(R)-hydroxy-eicosa-(8E,10E,14Z)-trienoyl-CoA + AMP + PPi in the endoplasmic reticulum. MAR01159 (EC 6.2.1.3), encoded by V3C99_002871 or V3C99_019229. PMID 9784915.
- 6,7-dihydro-5-oxo-LTB4 + ATP + CoA → 5-oxo-12(R)-hydroxy-eicosa-(8E,10E,14Z)-trienoyl-CoA + AMP + PPi in the peroxisome. MAR01160 (EC 6.2.1.3), encoded by V3C99_002871 or V3C99_019229. PMID 9784915.
- 5-oxo-12(R)-hydroxy-eicosa-(8E,10E,14Z)-trienoyl-CoA + FAD → 5-oxo-12(R)-hydroxy-eicosa-(2E,8E,10E,14Z)-tetraenoyl-CoA + FADH2 in the peroxisome. MAR01162 (EC 1.3.3.6), encoded by V3C99_007326 or V3C99_009513. PMID 7649996.
- 5-oxo-12(R)-hydroxy-eicosa-(2E,8E,10E,14Z)-tetraenoyl-CoA + H2O → 3(S),12(R)-dihydroxy-5-oxo-eicosa-(8E,10E,14Z)-trienoyl-CoA in the peroxisome. MAR01164 (EC 4.2.1.17), encoded by V3C99_005832 and V3C99_013502. PMID 7649996.
- 3(S),12(R)-dihydroxy-5-oxo-eicosa-(8E,10E,14Z)-trienoyl-CoA + NAD+ → 3,5-dioxo-12(R)-hydroxy-eicosa-(8E,10E,14Z)-trienoyl-CoA + H+ + NADH in the peroxisome. MAR01166 (EC 1.1.1.35, 1.1.1.211), encoded by V3C99_000507 and V3C99_011642. PMID 7649996.
- 3,5-dioxo-12(R)-hydroxy-eicosa-(8E,10E,14Z)-trienoyl-CoA + CoA → 3-oxo-10(R)-hydroxy-octadeca-(6E,8E,12Z)-trienoyl-CoA + acetyl-CoA in the peroxisome. MAR01168 (EC 2.3.1.16), encoded by V3C99_000507 and V3C99_015297. PMID 7649996.
- 3-oxo-10(R)-hydroxy-octadeca-(6E,8E,12Z)-trienoyl-CoA + H2O → 3-oxo-10(R)-hydroxy-octadeca-(6E,8E,12Z)-trienoate + CoA + H+ in the peroxisome. MAR01171 (EC 3.1.2.2), encoded by V3C99_017659. PMID 11673457.
- 5-oxo-(6E)-12-epi-LTB4 ⇌ 5-oxo-12-HETE in the cytosol. MAR01186, no gene assigned. PMID 1326548, 7929234.
- 6,7-dihydro-12-epi-LTB4 + NADP+ ⇌ 6,7-dihydro-5-oxo-12-epi-LTB4 + H+ + NADPH in the cytosol. MAR01197, no gene assigned.
- 6,7-dihydro-5-oxo-12-epi-LTB4 + ATP + CoA → 5-oxo-12(S)-hydroxy-eicosa-(8E,10E,14Z)-trienoyl-CoA + AMP + PPi in the cytosol. MAR01200 (EC 6.2.1.3), encoded by V3C99_002871 or V3C99_019229. PMID 9784915.
- 6,7-dihydro-12-epi-LTB4 + NADP+ ⇌ 6,7-dihydro-5-oxo-12-epi-LTB4 + H+ + NADPH in the mitochondria. MAR01198, no gene assigned.
- 6,7-dihydro-5-oxo-12-epi-LTB4 + ATP + CoA → 5-oxo-12(S)-hydroxy-eicosa-(8E,10E,14Z)-trienoyl-CoA + AMP + PPi in the mitochondria. MAR01201 (EC 6.2.1.3), encoded by V3C99_002871 or V3C99_019229. PMID 9784915.
- 5-oxo-12(S)-hydroxy-eicosa-(8E,10E,14Z)-trienoyl-CoA + O2 → 5-oxo-12(S)-hydroxy-eicosa-(2E,8E,10E,14Z)-tetraenoyl-CoA + H2O2 in the mitochondria. MAR01204 (EC 1.3.3.6), encoded by V3C99_007326 or V3C99_009513. PMID 7649996.
- 5-oxo-12(S)-hydroxy-eicosa-(2E,8E,10E,14Z)-tetraenoyl-CoA + H2O → 3(S),12(S)-dihydroxy-5-oxo-eicosa-(8E,10E,14Z)-trienoyl-CoA in the mitochondria. MAR01206 (EC 4.2.1.17), encoded by V3C99_005832. PMID 7649996.
- 3(S),12(S)-dihydroxy-5-oxo-eicosa-(8E,10E,14Z)-trienoyl-CoA + NAD+ → 3,5-dioxo-12(S)-hydroxy-eicosa-(8E,10E,14Z)-trienoyl-CoA + H+ + NADH in the mitochondria. MAR01208 (EC 1.1.1.35, 1.1.1.211), encoded by (V3C99_014647 or V3C99_018939) and V3C99_005832 and V3C99_009075. PMID 7649996.
- 3,5-dioxo-12(S)-hydroxy-eicosa-(8E,10E,14Z)-trienoyl-CoA + CoA → 3-oxo-10(S)-hydroxy-octadeca-(6E,8E,12Z)-trienoyl-CoA + acetyl-CoA in the mitochondria. MAR01210 (EC 2.3.1.16, 1.1.1.211), encoded by V3C99_000507 and V3C99_002456 and V3C99_005832. PMID 7649996.
- 3-oxo-10(S)-hydroxy-octadeca-(6E,8E,12Z)-trienoyl-CoA + H2O → 3-oxo-10(S)-hydroxy-octadeca-(6E,8E,12Z)-trienoate + CoA + H+ in the mitochondria. MAR01212 (EC 3.1.2.2), encoded by V3C99_017659. PMID 11673457.
- 6,7-dihydro-12-epi-LTB4 + NADP+ ⇌ 6,7-dihydro-5-oxo-12-epi-LTB4 + H+ + NADPH in the peroxisome. MAR01199, no gene assigned.
- 6,7-dihydro-5-oxo-12-epi-LTB4 + ATP + CoA → 5-oxo-12(S)-hydroxy-eicosa-(8E,10E,14Z)-trienoyl-CoA + AMP + PPi in the peroxisome. MAR01203 (EC 6.2.1.3), encoded by V3C99_002871 or V3C99_019229. PMID 9784915.
- 5-oxo-12(S)-hydroxy-eicosa-(8E,10E,14Z)-trienoyl-CoA + FAD → 5-oxo-12(S)-hydroxy-eicosa-(2E,8E,10E,14Z)-tetraenoyl-CoA + FADH2 in the peroxisome. MAR01205 (EC 1.3.3.6), encoded by V3C99_007326 or V3C99_009513. PMID 7649996.
- 5-oxo-12(S)-hydroxy-eicosa-(2E,8E,10E,14Z)-tetraenoyl-CoA + H2O → 3(S),12(S)-dihydroxy-5-oxo-eicosa-(8E,10E,14Z)-trienoyl-CoA in the peroxisome. MAR01207 (EC 4.2.1.17), encoded by V3C99_005832 and V3C99_013502. PMID 7649996.
- 3(S),12(S)-dihydroxy-5-oxo-eicosa-(8E,10E,14Z)-trienoyl-CoA + NAD+ → 3,5-dioxo-12(S)-hydroxy-eicosa-(8E,10E,14Z)-trienoyl-CoA + H+ + NADH in the peroxisome. MAR01209 (EC 1.1.1.35, 1.1.1.211), encoded by V3C99_000507 and V3C99_011642. PMID 7649996.
- 3,5-dioxo-12(S)-hydroxy-eicosa-(8E,10E,14Z)-trienoyl-CoA + CoA → 3-oxo-10(S)-hydroxy-octadeca-(6E,8E,12Z)-trienoyl-CoA + acetyl-CoA in the peroxisome. MAR01211 (EC 2.3.1.16), encoded by V3C99_000507 and V3C99_015297. PMID 7649996.
- 3-oxo-10(S)-hydroxy-octadeca-(6E,8E,12Z)-trienoyl-CoA + H2O → 3-oxo-10(S)-hydroxy-octadeca-(6E,8E,12Z)-trienoate + CoA + H+ in the peroxisome. MAR01213 (EC 3.1.2.2), encoded by V3C99_017659. PMID 11673457.
- 6,7-dihydro-5-oxo-12-epi-LTB4 + ATP + CoA → 5-oxo-12(S)-hydroxy-eicosa-(8E,10E,14Z)-trienoyl-CoA + AMP + PPi in the endoplasmic reticulum. MAR01202 (EC 6.2.1.3), encoded by V3C99_002871 or V3C99_019229. PMID 9784915.
- 12-keto-LTB4 + H+ + NADH → 10,11-dihydro-12-oxo-LTB4 + NAD+ in the cytosol. MAR01228 (EC 1.3.1.-), encoded by V3C99_012046 or V3C99_013360. PMID 9862787, 8244977.
- 12-keto-LTB4 + H+ + NADH → 10,11-dihydro-12-oxo-LTB4 + NAD+ in the mitochondria. MAR01229 (EC 1.3.1.-), encoded by V3C99_012046 or V3C99_013360. PMID 9862787, 8244977.
- 12-keto-LTB4 + H+ + NADH → 10,11-dihydro-12-oxo-LTB4 + NAD+ in the peroxisome. MAR01230 (EC 1.3.1.-), encoded by V3C99_012046 or V3C99_013360. PMID 9862787, 8244977.
- 10,11-dihydro-20-trihydroxy-LTB4 ⇌ 20-COOH-10,11-dihydro-LTB4 + H+ + H2O in the cytosol. MAR01241, no gene assigned.
- 20-COOH-LTB4 + CoA + FAD + H2O + NAD+ → 18-COOH-LTB4 + acetyl-CoA + FADH2 + H+ + NADH in the mitochondria. MAR01247, no gene assigned.
- 20-COOH-LTB4 + ATP + CoA → 20-CoA-20-oxo-LTB4 + AMP + PPi in the cytosol. MAR01248 (EC 6.2.1.3), encoded by V3C99_002871 or V3C99_019229. PMID 9784915.
- 20-COOH-LTB4 + ATP + CoA → 20-CoA-20-oxo-LTB4 + AMP + PPi in the mitochondria. MAR01249 (EC 6.2.1.3), encoded by V3C99_002871 or V3C99_019229. PMID 9784915.
- 20-CoA-20-oxo-LTB4 + O2 → (18E)-20-oxo-20-CoA-LTB4 + H2O2 in the mitochondria. MAR01253 (EC 1.3.3.6), encoded by V3C99_007326 or V3C99_009513. PMID 12054595.
- (18E)-20-oxo-20-CoA-LTB4 + H2O → 20-CoA-20-oxo-18r-hydroxy-LTB4 in the mitochondria. MAR01255 (EC 4.2.1.17), encoded by V3C99_005832. PMID 12054595.
- 20-CoA-20-oxo-18r-hydroxy-LTB4 + NAD+ → 18,20-dioxo-20-CoA-LTB4 + H+ + NADH in the mitochondria. MAR01257 (EC 1.1.1.35, 1.1.1.211), encoded by (V3C99_014647 or V3C99_018939) and V3C99_005832 and V3C99_009075. PMID 12054595.
- 18,20-dioxo-20-CoA-LTB4 + CoA → 18-CoA-18-oxo-dinor-LTB4 + acetyl-CoA in the mitochondria. MAR01259 (EC 2.3.1.16, 1.1.1.211), encoded by V3C99_000507 and V3C99_002456 and V3C99_005832. PMID 12054595.
- 18-CoA-18-oxo-dinor-LTB4 + H2O → CoA + H+ + omega-carboxy-trinor-LTB4 in the mitochondria. MAR01261 (EC 3.1.2.2), encoded by V3C99_017659. PMID 11673457.
- 20-COOH-LTB4 + ATP + CoA → 20-CoA-20-oxo-LTB4 + AMP + PPi in the endoplasmic reticulum. MAR01250 (EC 6.2.1.3), encoded by V3C99_002871 or V3C99_019229. PMID 9784915.
- 20-COOH-LTB4 + ATP + CoA → 20-CoA-20-oxo-LTB4 + AMP + PPi in the peroxisome. MAR01251 (EC 6.2.1.3), encoded by V3C99_002871 or V3C99_019229. PMID 9784915.
- 20-CoA-20-oxo-LTB4 + FAD → (18E)-20-oxo-20-CoA-LTB4 + FADH2 in the peroxisome. MAR01254 (EC 1.3.3.6), encoded by V3C99_007326 or V3C99_009513. PMID 12054595.
- (18E)-20-oxo-20-CoA-LTB4 + H2O → 20-CoA-20-oxo-18r-hydroxy-LTB4 in the peroxisome. MAR01256 (EC 4.2.1.17), encoded by V3C99_005832 and V3C99_013502. PMID 12054595.
- 20-CoA-20-oxo-18r-hydroxy-LTB4 + NAD+ → 18,20-dioxo-20-CoA-LTB4 + H+ + NADH in the peroxisome. MAR01258 (EC 1.1.1.35, 1.1.1.211), encoded by V3C99_000507 and V3C99_011642. PMID 12054595.
- 18,20-dioxo-20-CoA-LTB4 + CoA → 18-CoA-18-oxo-dinor-LTB4 + acetyl-CoA in the peroxisome. MAR01260 (EC 2.3.1.16), encoded by V3C99_000507 and V3C99_015297. PMID 12054595.
- 18-CoA-18-oxo-dinor-LTB4 + H2O → CoA + H+ + omega-carboxy-trinor-LTB4 in the peroxisome. MAR01262 (EC 3.1.2.2), encoded by V3C99_017659. PMID 11673457.
- 10,11-dihydro-LTB4 + ATP + CoA → 10,11-dihydro-LTB4-CoA + AMP + PPi in the mitochondria. MAR01264 (EC 6.2.1.3), encoded by V3C99_002871 or V3C99_019229. PMID 9784915.
- 10,11-dihydro-LTB4-CoA + O2 → 5(S),12(R)-dihydroxy-eicosa-2,8-trans-6,14-cis-tetraenoyl-CoA + H2O2 in the mitochondria. MAR01270 (EC 1.3.3.6), encoded by V3C99_007326 or V3C99_009513. PMID 11368003, 9862787.
- 5(S),12(R)-dihydroxy-eicosa-2,8-trans-6,14-cis-tetraenoyl-CoA + H2O → 3(S),5(S),12(R)-trihydroxy-eicosa-8-trans-6,14-cis-trienoyl-CoA in the mitochondria. MAR01272 (EC 4.2.1.17), encoded by V3C99_005832. PMID 11368003, 9862787.
- 3(S),5(S),12(R)-trihydroxy-eicosa-8-trans-6,14-cis-trienoyl-CoA + NAD+ → 3-oxo-5(S),12(R)-dihydroxy-eicosa-8-trans-6,14-cis-trienoyl-CoA + H+ + NADH in the mitochondria. MAR01274 (EC 1.1.1.35, 1.1.1.211), encoded by (V3C99_014647 or V3C99_018939) and V3C99_005832 and V3C99_009075. PMID 11368003, 9862787.
- 3-oxo-5(S),12(R)-dihydroxy-eicosa-8-trans-6,14-cis-trienoyl-CoA + CoA → 3(S),10(R)-OH-octadeca-6-trans-4,12-cis-trienoyl-CoA + acetyl-CoA in the mitochondria. MAR01276 (EC 2.3.1.16, 1.1.1.211), encoded by V3C99_000507 and V3C99_002456 and V3C99_005832. PMID 9862787, 11368003.
- 3(S),10(R)-OH-octadeca-6-trans-4,12-cis-trienoyl-CoA + H2O → 3(S),10(R)-OH-octadeca-6-trans-4,12-cis-trienoate + CoA + H+ in the mitochondria. MAR01278 (EC 3.1.2.2), encoded by V3C99_017659. PMID 11673457.
- 10,11-dihydro-LTB4 + ATP + CoA → 10,11-dihydro-LTB4-CoA + AMP + PPi in the endoplasmic reticulum. MAR01265 (EC 6.2.1.3), encoded by V3C99_002871 or V3C99_019229. PMID 9784915.
- 10,11-dihydro-LTB4 + ATP + CoA → 10,11-dihydro-LTB4-CoA + AMP + PPi in the peroxisome. MAR01266 (EC 6.2.1.3), encoded by V3C99_002871 or V3C99_019229. PMID 9784915.
- 10,11-dihydro-LTB4-CoA + FAD → 5(S),12(R)-dihydroxy-eicosa-2,8-trans-6,14-cis-tetraenoyl-CoA + FADH2 in the peroxisome. MAR01271 (EC 1.3.3.6), encoded by V3C99_007326 or V3C99_009513. PMID 11368003, 9862787.
- 5(S),12(R)-dihydroxy-eicosa-2,8-trans-6,14-cis-tetraenoyl-CoA + H2O → 3(S),5(S),12(R)-trihydroxy-eicosa-8-trans-6,14-cis-trienoyl-CoA in the peroxisome. MAR01273 (EC 4.2.1.17), encoded by V3C99_005832 and V3C99_013502. PMID 11368003, 9862787.
- 3(S),5(S),12(R)-trihydroxy-eicosa-8-trans-6,14-cis-trienoyl-CoA + NAD+ → 3-oxo-5(S),12(R)-dihydroxy-eicosa-8-trans-6,14-cis-trienoyl-CoA + H+ + NADH in the peroxisome. MAR01275 (EC 1.1.1.35, 1.1.1.211), encoded by V3C99_000507 and V3C99_011642. PMID 11368003, 9862787.
- 3-oxo-5(S),12(R)-dihydroxy-eicosa-8-trans-6,14-cis-trienoyl-CoA + CoA → 3(S),10(R)-OH-octadeca-6-trans-4,12-cis-trienoyl-CoA + acetyl-CoA in the peroxisome. MAR01277 (EC 2.3.1.16), encoded by V3C99_000507 and V3C99_015297. PMID 9862787, 11368003.
- 3(S),10(R)-OH-octadeca-6-trans-4,12-cis-trienoyl-CoA + H2O → 3(S),10(R)-OH-octadeca-6-trans-4,12-cis-trienoate + CoA + H+ in the peroxisome. MAR01279 (EC 3.1.2.2), encoded by V3C99_017659. PMID 11673457.
- 10,11-dihydro-12-epi-LTB4 ⇌ 10,11-dihydro-LTB4 in the cytosol. MAR01285, no gene assigned. PMID 9862787, 8244977.
- 10,11-dihydro-LTB4 + ATP + CoA → 10,11-dihydro-LTB4-CoA + AMP + PPi in the cytosol. MAR01263 (EC 6.2.1.3), encoded by V3C99_002871 or V3C99_019229. PMID 9784915.
- H+ + leukotriene E4 + NADPH + O2 → 20-hydroxy-LTE4 + H2O + NADP+ in the peroxisome. (7E,9E,11Z,14Z)-(5S,6R)-6-(cystein-S-yl)-5-hydroxyicosa-7,9,11,14-tetraenoate,NADPH:oxygen oxidoreductase (20-hydroxylating) (EC 1.14.13.34), no gene assigned. PMID 12054595.
- 20-hydroxy-LTE4 + NAD+ → 20-oxo-LTE4 + H+ + NADH in the peroxisome. MAR01288 (EC 1.1.1.1), encoded by V3C99_015227 or V3C99_016776. PMID 12054595.
- 20-oxo-LTE4 + H2O + NAD+ → 20-COOH-LTE4 + 2 H+ + NADH in the peroxisome. MAR01289 (EC 1.2.1.3), encoded by V3C99_001141 or V3C99_001712 or V3C99_013685 or V3C99_016653. PMID 12054595.
- 20-COOH-LTE4 + ATP + CoA → 20-COOH-LTE4-CoA + AMP + PPi in the peroxisome. MAR01290 (EC 6.2.1.3), encoded by V3C99_002871 or V3C99_019229. PMID 9784915.
- 20-COOH-LTE4-CoA + FAD → (18E)-20-oxo-20-CoA-LTE4 + FADH2 in the peroxisome. MAR01291 (EC 1.3.3.6), encoded by V3C99_007326 or V3C99_009513. PMID 12054595.
- (18E)-20-oxo-20-CoA-LTE4 + H2O → 18(R)-hydroxy-20-oxo-20-CoA-LTE4 in the peroxisome. MAR01292 (EC 4.2.1.17), encoded by V3C99_005832 and V3C99_013502. PMID 12054595.
- 18(R)-hydroxy-20-oxo-20-CoA-LTE4 + NAD+ → 20-COOH-18-oxo-LTE4-CoA + H+ + NADH in the peroxisome. MAR01293 (EC 1.1.1.35, 1.1.1.211), encoded by V3C99_000507 and V3C99_011642. PMID 12054595.
- 20-COOH-18-oxo-LTE4-CoA + CoA → acetyl-CoA + omega-COOH-dinor-LTE4-CoA in the peroxisome. MAR01294 (EC 2.3.1.16), encoded by V3C99_000507 and V3C99_015297. PMID 12054595.
- 18-COOH-LTE4 + CoA + H+ ⇌ H2O + omega-COOH-dinor-LTE4-CoA in the peroxisome. MAR01295 (EC 3.1.2.2), encoded by V3C99_017659. PMID 11673457.
- FAD + omega-COOH-dinor-LTE4-CoA → 18-COOH-(16E)-dinor-LTE5-CoA + FADH2 in the peroxisome. MAR01296 (EC 1.3.3.6), encoded by V3C99_000507 or V3C99_007326 or V3C99_009513. PMID 12054595.
- 16e-18-oxo-18-CoA-dinor-LTE4 ⇌ 18-COOH-(15E)-dinor-LTE4-CoA in the peroxisome. MAR01298 (EC 5.3.3.8), encoded by V3C99_005832 and V3C99_013502. PMID 12054595.
- 16e-18-oxo-18-CoA-dinor-LTE4 + H2O → 16(S)-hydroxy-18-oxo-18-CoA-LTE4 in the peroxisome. MAR01299 (EC 4.2.1.17), encoded by V3C99_005832 and V3C99_013502. PMID 12054595.
- 16(S)-hydroxy-18-oxo-18-CoA-LTE4 + NAD+ → 16,18-oxo-18-CoA-dinor-LTE4 + H+ + NADH in the peroxisome. MAR01300 (EC 1.1.1.35, 1.1.1.211), encoded by V3C99_000507 and V3C99_011642. PMID 12054595.
- 16e-18-oxo-18-CoA-dinor-LTE4 + CoA + H2O → acetyl-CoA + 5 H+ + omega-COOH-tetranor-LTE3-CoA in the peroxisome. MAR01301 (EC 2.3.1.16), encoded by V3C99_000507 and V3C99_015297.
- FAD + 3 H+ + omega-COOH-tetranor-LTE3-CoA → (13E)-tetranor-16-oxo-16-CoA-LTE4 + FADH2 in the peroxisome. MAR01303 (EC 1.3.3.6), encoded by V3C99_007326 or V3C99_009513.
- (13E)-tetranor-16-oxo-16-CoA-LTE4 + H2O → (13E)-tetranor-16-carboxy-LTE4 + CoA + H+ in the peroxisome. MAR01304 (EC 3.1.2.2), encoded by V3C99_017659. PMID 11673457.
- H2O + leukotriene C4 → glutamate + LTD4 in the cytosol. leukotriene-C4 hydrolase (EC 2.3.2.2), encoded by V3C99_005104. PMID 1968061.